Organism: Oryza sativa ssp. japonica
Source: MapMan bin assignment (PLAZA 5.0)

Genes assigned to this bin (1):
- LOC4346497 (auxin transport protein BIG-like)

MapMan bin: Phytohormone action > auxin > transport > polar auxin transport > regulatory protein (BIG)
Identifier: 11.2.4.1.3
Parent bin: Phytohormone action > auxin > transport > polar auxin transport
